EMBL GEMs Pseudopedobacter saltans DSM 12145: Amino Acid Metabolism
Organism: Pseudopedobacter saltans DSM 12145
3 reactions and 2 genes.
The model file names no subsystems; reactions are grouped by the subsystem or pathway that their identifiers have in BiGG, VMH, KEGG or MetaCyc, so a group may be only a fragment of its pathway.

- L-Alanine + H2O + NAD+ -> H+ + NADH + Ammonium + Pyruvate in the cytosol. L-alanine dehydrogenase (EC 1.4.1.1), encoded by WP_085999943.1.
- N2-Acetyl-L-ornithine + L-Glutamate <-> N-Acetyl-L-glutamate + Ornithine in the cytosol. Ornithine transacetylase (EC 2.3.1.35), encoded by WP_013633699.1.
- L-Homoserine + O-Phospho-L-serine -> O-Phospho-L-homoserine + L-Serine in the cytosol. Phosphoserine:homoserine phosphotransferase, no gene assigned.

Genes: WP_085999943.1, WP_013633699.1